Pathway: RNA polymerase - Achromobacter xylosoxidans A8
KEGG pathway axy03020
Organism: Achromobacter xylosoxidans A8 (Prokaryotes > Bacteria > Betaproteobacteria > Achromobacter)
Derived from the reference map by orthology, which does not show that the pathway is active here.
Class: Genetic Information Processing > Transcription

Genes:
* rpoB (AXYL_06470): DNA-directed RNA polymerase, beta subunit [K03043; EC 2.7.7.6]
* rpoC (AXYL_06469): DNA-directed RNA polymerase, beta' subunit [K03046; EC 2.7.7.6]
* rpoA (AXYL_06421): DNA-directed RNA polymerase, alpha subunit [K03040; EC 2.7.7.6]
* rpoZ (AXYL_03365): DNA-directed RNA polymerase, omega subunit [K03060; EC 2.7.7.6]
